Organism: Corynebacterium kalinowskii. Proteins placed by automatic annotation (unreviewed entries).

Member: phosphoenolpyruvate carboxykinase (GTP) (EC 4.1.1.32). Genes: pckG (CKALI_01155, A0A6B8VMZ1)
  oxaloacetate + GTP = phosphoenolpyruvate + GDP + CO2 [RHEA:10388]
Member: fructose-bisphosphatase (EC 3.1.3.11). Genes: glpX (CKALI_07890, A0A6B8VYP1)
  beta-D-fructose 1,6-bisphosphate + H2O = beta-D-fructose 6-phosphate + phosphate [RHEA:11064]
Member: glucose-6-phosphate isomerase (EC 5.3.1.9). Genes: pgi (CKALI_08555, A0A6B8VRS4)
  alpha-D-glucose 6-phosphate = beta-D-fructose 6-phosphate [RHEA:11816]
Member: triose-phosphate isomerase (EC 5.3.1.1). Genes: tpiA (CKALI_06045, A0A6B8W3N9)
  D-glyceraldehyde 3-phosphate = dihydroxyacetone phosphate [RHEA:18585]
Member: pyruvate carboxylase (EC 6.4.1.1). Genes: cfiB (CKALI_09455, A0A6B8VVN1)
  hydrogencarbonate + pyruvate + ATP = oxaloacetate + ADP + phosphate + H(+) [RHEA:20844]

Pathway: gluconeogenesis (carbohydrate biosynthesis) in Corynebacterium kalinowskii.
